MapMan bin: RNA processing > pre-mRNA splicing > U2-type-intron-specific major spliceosome > U1 small nuclear ribonucleoprotein particle (snRNP) > accessory protein activities > pre-mRNA-processing protein (PRP39)
Species: Lolium perenne
Database: MapMan bin assignment (PLAZA 5.0)
Identifier: 16.2.1.1.5.3
Parent bin: RNA processing > pre-mRNA splicing > U2-type-intron-specific major spliceosome > U1 small nuclear ribonucleoprotein particle (snRNP) > accessory protein activities

Genes assigned to this bin (2):
- V3.Lp_chr7_0.1G6082
- V3.Lp_chr6_0G9148
